DUMP biosynthesis in Pyricularia oryzae 70-15

Class: Pyrimidine metabolism. Proteins placed by automatic annotation (unreviewed entries).

Sub-pathway: dUMP from dCTP (dUTP route)
Step 2 of 2: dUTP diphosphatase (EC 3.6.1.23). Genes: MGG_17439 (G4NBP9)
  dUTP + H2O = dUMP + diphosphate + H(+) [RHEA:10248]
